Vesicle trafficking > post-Golgi trafficking > vesicle tethering > TRAPP-II complex-specific components > component TRS120/VAN4
Trochodendron aralioides, MapMan bin assignment (PLAZA 5.0)

Identifier: 22.3.4.6.1
Parent bin: Vesicle trafficking > post-Golgi trafficking > vesicle tethering > TRAPP-II complex-specific components

Genes assigned to this bin (1):
- TAR383G0245
